# GABAergic synapse - Otolemur garnettii (small-eared galago)
KEGG pathway oga04727
Organism: Otolemur garnettii (small-eared galago) (Eukaryotes > Animals > Mammals > Primates)
Derived from the reference map by orthology, which does not show that the pathway is active here.
Class: Organismal Systems > Nervous system

Gamma aminobutyric acid (GABA) is the most abundant inhibitory neurotransmitter in the mammalian central nervous system (CNS). When released in the synaptic cleft, GABA binds to three major classes of receptors: GABAA, GABAB, and GABAC receptors. GABAA and GABAC receptors are ionotropic and mediate fast GABA responses by triggering chloride channel openings, while GABAB receptors are metabotropic and mediate slower GABA responses by activating G-proteins and influencing second messenger systems. GABAA receptors, the major sites for fast inhibitory neurotransmission in the CNS, are regulated by phosphorylation mechanisms, affecting both their functional properties and their cell surface mobility and trafficking. GABA release by the presynaptic terminal is negatively regulated by GABAB autoreceptors, and is cleared from the extracellular space by GABA transporters (GATs) located either on the presynaptic terminal or neighboring glial cells.

[Interactions and regulation (reference wiring, genes placed by orthology)]
  TRAK2 binds GABRA5 group (GABRA5, GABRA2, GABRA4, GABRA1, GABRA6, GABRA3, GABRB3, GABRB1, GABRB2, GABRD, GABRE, GABRG3, GABRG1, GABRG2, GABRP, GABRQ).
  GABRA5 group binds PLCL1.
  GABRA5 group binds HAP1.
  GABARAP/GABARAPL1/GABARAPL2 binds GABRA5 group.
  GABRA5 group binds NSF.
  4-Aminobutanoate activates GABBR1/GABBR2, GABRA5 group and GABRR3/100940751 [GABRR]/100958621 [GABRR].
  GABBR1/GABBR2 activates GNAI3 group (GNAI3, GNAI1, GNAI2, GNAO1, GNB1, GNB2, GNB3, GNB4, GNB5, GNG2, GNG3, GNG4, GNG5, GNG7, GNG8, GNG11, GNG12, GNG14, GNG13, GNGT1, GNGT2, 111723667 [GNG10]).
  GNAI3 group inhibits ADCY1 group (ADCY1, ADCY2, ADCY3, ADCY4, ADCY5, ADCY6, ADCY7, ADCY8, ADCY9) and CACNA1A/CACNA1B.
  ADCY1 group activates 3',5'-Cyclic AMP.
  3',5'-Cyclic AMP activates PRKACA/PRKACB.
  GABRA5 group binds GPHN.
  GNAI3 group activates KCNJ6.
  GNAI3 group inhibits CACNA1A group (CACNA1A, CACNA1B, CACNA1C, CACNA1D, CACNA1F, CACNA1S).

[Genes]
  CACNA1A (100940437): voltage-dependent P/Q-type calcium channel subunit alpha-1A isoform X1 [K04344]
  PLCL1 (100940694): inactive phospholipase C-like protein 1 [K15375]
  100940751: gamma-aminobutyric acid receptor subunit rho-2 [K05190]
  GNB2 (100940763): guanine nucleotide-binding protein G(I)/G(S)/G(T) subunit beta-2 [K04537]
  GABRA5 (100941086): gamma-aminobutyric acid receptor subunit alpha-5 [K05175]
  ADCY2 (100941250): LOW QUALITY PROTEIN: adenylate cyclase type 2 [K08042; EC 4.6.1.1]
  GABRB3 (100941625): gamma-aminobutyric acid receptor subunit beta-3 isoform X1 [K05181]
  SRC (100941865): proto-oncogene tyrosine-protein kinase Src [K05704; EC 2.7.10.2]
  SLC6A12 (100942007): sodium- and chloride-dependent betaine transporter isoform X1 [K05045]
  ADCY5 (100942320): LOW QUALITY PROTEIN: adenylate cyclase type 5 [K08045; EC 4.6.1.1]
  GLS2 (100942507): glutaminase liver isoform, mitochondrial [K01425; EC 3.5.1.2]
  ADCY3 (100942592): LOW QUALITY PROTEIN: adenylate cyclase type 3 [K08043; EC 4.6.1.1]
  SLC12A5 (100943127): solute carrier family 12 member 5 isoform X2 [K23967]
  PRKCB (100943579): protein kinase C beta type isoform X2 [K19662; EC 2.7.11.13]
  ADCY9 (100943767): adenylate cyclase type 9 isoform X2 [K08049; EC 4.6.1.1]
  GABBR1 (100944506): gamma-aminobutyric acid type B receptor subunit 1 [K04615]
  GNAI3 (100945007): guanine nucleotide-binding protein G(k) subunit alpha [K04630]
  GABRG3 (100945525): gamma-aminobutyric acid receptor subunit gamma-3 [K05186]
  ABAT (100945542): 4-aminobutyrate aminotransferase, mitochondrial [K13524; EC 2.6.1.19, 2.6.1.22]
  SLC32A1 (100945983): vesicular inhibitory amino acid transporter [K15015]
  GNG3 (100947073): guanine nucleotide-binding protein G(I)/G(S)/G(O) subunit gamma-3 [K04540]
  SLC38A5 (100948141): LOW QUALITY PROTEIN: sodium-coupled neutral amino acid transporter 5 [K14992]
  SLC6A1 (100949098): sodium- and chloride-dependent GABA transporter 1 [K05034]
  GABARAP (100949246): gamma-aminobutyric acid receptor-associated protein [K08341]
  SLC6A11 (100949418): sodium- and chloride-dependent GABA transporter 3 [K05044]
  GABRP (100949613): gamma-aminobutyric acid receptor subunit pi isoform X1 [K05189]
  ADCY4 (100949638): adenylate cyclase type 4 [K08044; EC 4.6.1.1]
  GNG12 (100950477): guanine nucleotide-binding protein G(I)/G(S)/G(O) subunit gamma-12 [K04347]
  GNB3 (100950950): guanine nucleotide-binding protein G(I)/G(S)/G(T) subunit beta-3 [K07825]
  ADCY8 (100952034): adenylate cyclase type 8 isoform X1 [K08048; EC 4.6.1.1]
  NSF (100953749): vesicle-fusing ATPase isoform X1 [K06027; EC 3.6.4.6]
  CACNA1D (100953767): voltage-dependent L-type calcium channel subunit alpha-1D isoform X2 [K04851]
  GABRG1 (100954017): gamma-aminobutyric acid receptor subunit gamma-1 [K05186]
  KCNJ6 (100954049): G protein-activated inward rectifier potassium channel 2 [K05000]
  GNGT1 (100954240): guanine nucleotide-binding protein G(T) subunit gamma-T1 [K04548]
  GNB5 (100954252): guanine nucleotide-binding protein subunit beta-5 [K04539]
  GABRA2 (100954326): gamma-aminobutyric acid receptor subunit alpha-2 isoform X2 [K05175]
  GNG11 (100954553): guanine nucleotide-binding protein G(I)/G(S)/G(O) subunit gamma-11 [K04546]
  GABRA4 (100954634): gamma-aminobutyric acid receptor subunit alpha-4 isoform X1 [K05175]
  GABRB1 (100954948): gamma-aminobutyric acid receptor subunit beta-1 isoform X1 [K05181]
  ADCY1 (100955472): adenylate cyclase type 1 [K08041; EC 4.6.1.1]
  GLS (100956041): glutaminase kidney isoform, mitochondrial isoform X1 [K01425; EC 3.5.1.2]
  GABRG2 (100956855): gamma-aminobutyric acid receptor subunit gamma-2 isoform X1 [K05186]
  PRKCG (100956877): protein kinase C gamma type isoform X2 [K19663; EC 2.7.11.13]
  ADCY7 (100956925): adenylate cyclase type 7 [K08047; EC 4.6.1.1]
  CACNA1B (100957337): voltage-dependent N-type calcium channel subunit alpha-1B [K04849]
  GABRA1 (100957365): gamma-aminobutyric acid receptor subunit alpha-1 isoform X1 [K05175]
  GAD1 (100957491): glutamate decarboxylase 1 isoform X1 [K01580; EC 4.1.1.15]
  HAP1 (100957925): LOW QUALITY PROTEIN: huntingtin-associated protein 1 [K04647]
  GABRA6 (100958314): gamma-aminobutyric acid receptor subunit alpha-6 [K05175]
  100958621: gamma-aminobutyric acid receptor subunit rho-1 isoform X1 [K05190]
  GABRB2 (100958637): gamma-aminobutyric acid receptor subunit beta-2 isoform X3 [K05181]
  SLC38A1 (100958828): sodium-coupled neutral amino acid transporter 1 [K14990]
  SLC38A2 (100959137): sodium-coupled neutral amino acid transporter 2 isoform X1 [K14207]
  GABRQ (100960738): gamma-aminobutyric acid receptor subunit theta [K05192]
  SLC6A13 (100960931): sodium- and chloride-dependent GABA transporter 2 [K05046]
  GABRA3 (100961059): gamma-aminobutyric acid receptor subunit alpha-3 isoform X1 [K05175]
  GNB4 (100961335): guanine nucleotide-binding protein subunit beta-4 [K04538]
  GABRE (100961382): gamma-aminobutyric acid receptor subunit epsilon [K05185]
  SLC38A3 (100961799): sodium-coupled neutral amino acid transporter 3 [K13576]
  GNAI1 (100962000): guanine nucleotide-binding protein G(i) subunit alpha-1 isoform X2 [K04630]
  GNAI2 (100962114): guanine nucleotide-binding protein G(i) subunit alpha-2 [K04630]
  GABARAPL1 (100962143): gamma-aminobutyric acid receptor-associated protein-like 1 [K08341]
  CACNA1F (100962519): voltage-dependent L-type calcium channel subunit alpha-1F isoform X1 [K04853]
  CACNA1S (100962683): LOW QUALITY PROTEIN: voltage-dependent L-type calcium channel subunit alpha-1S [K04857]
  ADCY6 (100963748): adenylate cyclase type 6 isoform X2 [K08046; EC 4.6.1.1]
  PRKACA (100964083): cAMP-dependent protein kinase catalytic subunit alpha isoform X1 [K04345; EC 2.7.11.11]
  CACNA1C (100964267): voltage-dependent L-type calcium channel subunit alpha-1C [K04850]
  GLUL (100964656): glutamine synthetase [K01915; EC 6.3.1.2]
  GNB1 (100964694): guanine nucleotide-binding protein G(I)/G(S)/G(T) subunit beta-1 [K04536]
  GABRD (100965004): gamma-aminobutyric acid receptor subunit delta [K05184]
  TRAK2 (100965158): trafficking kinesin-binding protein 2 [K15374]
  GAD2 (100965286): glutamate decarboxylase 2 [K01580; EC 4.1.1.15]
  GABARAPL2 (100965304): gamma-aminobutyric acid receptor-associated protein-like 2 [K08341]
  PRKCA (100965377): protein kinase C alpha type [K02677; EC 2.7.11.13]
  GABRR3 (100965775): gamma-aminobutyric acid receptor subunit rho-3 [K05190]
  GABBR2 (100966327): gamma-aminobutyric acid type B receptor subunit 2 [K04615]
  GNAO1 (100966468): guanine nucleotide-binding protein G(o) subunit alpha isoform X1 [K04534]
  PRKACB (100966533): cAMP-dependent protein kinase catalytic subunit beta isoform X1 [K04345; EC 2.7.11.11]
  GNG4 (100967014): guanine nucleotide-binding protein G(I)/G(S)/G(O) subunit gamma-4 [K04541]
  GPHN (100967123): gephyrin isoform X4 [K15376; EC 2.10.1.1, 2.7.7.75]
  GNG5 (111723289): guanine nucleotide-binding protein G(I)/G(S)/G(O) subunit gamma-5 [K04542]
  111723667: guanine nucleotide-binding protein G(I)/G(S)/G(O) subunit gamma-10 [K04545]
  GNGT2 (111724020): guanine nucleotide-binding protein G(I)/G(S)/G(O) subunit gamma-T2 [K04549]
  GNG7 (111724938): guanine nucleotide-binding protein G(I)/G(S)/G(O) subunit gamma-7 [K04543]
  GNG13 (111725594): guanine nucleotide-binding protein G(I)/G(S)/G(O) subunit gamma-13 [K04547]
  GNG2 (111726116): guanine nucleotide-binding protein G(I)/G(S)/G(O) subunit gamma-2 [K07826]
  GNG14 (111727847): LOW QUALITY PROTEIN: putative guanine nucleotide-binding protein G(I)/G(S)/G(O) subunit gamma-14 [K04347]
  GNG8 (111728356): guanine nucleotide-binding protein G(I)/G(S)/G(O) subunit gamma-8 [K04544]

[Compounds on the reference map, across all species]
L-Glutamate; 2-Oxoglutarate; Succinate; L-Glutamine; Calcium cation; Potassium cation; 4-Aminobutanoate; 3',5'-Cyclic AMP; Cl-

[Related pathways]
  Citrate cycle (TCA cycle); Alanine, aspartate and glutamate metabolism; Endocytosis; Synaptic vesicle cycle
